Protein biosynthesis > translation initiation > Pre-Initiation Complex (PIC) module > eIF3 mRNA-to-PIC binding complex > component eIF3d
Setaria italica, MapMan bin assignment (PLAZA 5.0)

Identifier: 17.4.1.3.4
Parent bin: Protein biosynthesis > translation initiation > Pre-Initiation Complex (PIC) module > eIF3 mRNA-to-PIC binding complex

Genes assigned to this bin (2):
- Seita.5G261100
- Seita.3G145400
